Organism: Sphingomonas jinjuensis. Proteins placed by automatic annotation (unreviewed entries).

Member: aldose 1-epimerase (EC 5.1.3.3). Genes: GGQ80_000272 (A0A840F7V8), GGQ80_001834 (A0A840FIZ1)
  alpha-D-glucose = beta-D-glucose [RHEA:10264]

Pathway: hexose metabolism (carbohydrate metabolism) in Sphingomonas jinjuensis.
